Pathway: Citrate cycle (TCA cycle) - Microbacterium phosphatis
KEGG pathway mphs00020
Organism: Microbacterium phosphatis (Prokaryotes > Bacteria > Actinomycetota > Microbacterium)
Derived from the reference map by orthology, which does not show that the pathway is active here.
Only part of this genome's gene assignments is listed here.
Class: Metabolism > Carbohydrate metabolism

The citrate cycle (TCA cycle, Krebs cycle) is an important aerobic pathway for the final steps of the oxidation of carbohydrates and fatty acids. The cycle starts with acetyl-CoA, the activated form of acetate, derived from glycolysis and pyruvate oxidation for carbohydrates and from beta oxidation of fatty acids. The two-carbon acetyl group in acetyl-CoA is transferred to the four-carbon compound of oxaloacetate to form the six-carbon compound of citrate. In a series of reactions two carbons in citrate are oxidized to CO2 and the reaction pathway supplies NADH for use in the oxidative phosphorylation and other metabolic processes. The pathway also supplies important precursor metabolites including 2-oxoglutarate. At the end of the cycle the remaining four-carbon part is transformed back to oxaloacetate. According to the genome sequence data, many organisms seem to lack genes for the full cycle, but contain genes for specific segments.

## Reactions
- Enzyme N6-(dihydrolipoyl)lysine <=> Enzyme N6-(lipoyl)lysine. Enzyme N6-(dihydrolipoyl)lysine + NAD+ <=> Enzyme N6-(lipoyl)lysine + NADH + H+ (R07618, EC 1.8.1.4). Catalysed by dihydrolipoyl dehydrogenase: lpdA (ACOKGD_05455), lpdA (ACOKGD_08445).
- Succinyl-CoA <=> Succinate. ATP + Succinate + CoA <=> ADP + Orthophosphate + Succinyl-CoA (R00405, EC 6.2.1.5). Catalysed by succinyl-CoA synthetase alpha subunit: sucD (ACOKGD_12625); succinyl-CoA synthetase beta subunit: sucC (ACOKGD_12630).
